Propanoyl-CoA degradation in Syphacia muris

Class: Metabolic intermediate metabolism. Proteins placed by automatic annotation (unreviewed entries).

Sub-pathway: succinyl-CoA from propanoyl-CoA
Step 1 of 3: propionyl-CoA carboxylase (EC 6.4.1.3). Genes: A0A158R4N1
  propanoyl-CoA + hydrogencarbonate + ATP = (S)-methylmalonyl-CoA + ADP + phosphate + H(+) [RHEA:23720]
  butanoyl-CoA + hydrogencarbonate + ATP = (2S)-ethylmalonyl-CoA + ADP + phosphate + H(+) [RHEA:59520]
